EMBL GEMs Paenibacillus mucilaginosus 3016: Transport
Organism: Paenibacillus mucilaginosus 3016
121 reactions and 158 genes.
The model file names no subsystems; reactions are grouped by the subsystem or pathway that their identifiers have in BiGG, VMH, KEGG or MetaCyc, so a group may be only a fragment of its pathway.

1. 2  hydroxymethyl phenol transport inout via proton symport
   H+ [extracellular space] + 2 Hydroxymethyl phenol [extracellular space] <-> H+ [cytosol] + 2 Hydroxymethyl phenol [cytosol]

2. 2 Phosphoglycolate transport inout via proton symport
   H+ [extracellular space] + 2-Phosphoglycolate [extracellular space] <-> 2-Phosphoglycolate [cytosol] + H+ [cytosol]

3. 3  AMP transport inout via proton symport
   3'-AMP [extracellular space] + H+ [extracellular space] <-> H+ [cytosol] + 3'-AMP [cytosol]

4. 3  CMP transport in via proton symport
   3'-cmp [extracellular space] + H+ [extracellular space] <-> H+ [cytosol] + 3'-cmp [cytosol]

5. Guanosine 3  phsophate transport inout via proton symport
   3'-GMP [extracellular space] + H+ [extracellular space] <-> H+ [cytosol] + 3'-GMP [cytosol]

6. 3  UMP transport in via proton symport
   3'-UMP [extracellular space] + H+ [extracellular space] <-> H+ [cytosol] + 3'-UMP [cytosol]

7. L arabinitol transport via passive diffusion
   L Arabinitol [extracellular space] <-> L Arabinitol [cytosol]

8. N-Acetyl-D-glucosamine transport via PEP:Pyr PTS
   Phosphoenolpyruvate [cytosol] + N-Acetyl-D-glucosamine [extracellular space] -> N-Acetyl-D-glucosamine 6-phosphate [cytosol] + Pyruvate [cytosol]
   Genes: (WP_010500412.1 and WP_013917612.1 and WP_013917613.1) or (WP_013914061.1 and WP_013914062.1 and WP_014372095.1)

9. Acetoin transport via ABC system
   ATP [cytosol] + H2O [cytosol] + R Acetoin [extracellular space] -> ADP [cytosol] + H+ [cytosol] + Phosphate [cytosol] + R Acetoin [cytosol]

10. Agmatine/putrescine antiporter (periplasm)
   Putrescine [cytosol] + Agmatine [periplasm] <-> Agmatine [cytosol] + Putrescine [periplasm]
   Genes: WP_013917466.1

11. L-arabinose transport via ABC system, EC 3.6.3.17
   ATP [cytosol] + H2O [cytosol] + L-Arabinose [extracellular space] -> ADP [cytosol] + L-Arabinose [cytosol] + H+ [cytosol] + Phosphate [cytosol]
   Genes: WP_014370626.1 or (WP_013919755.1 and WP_013919757.1 and WP_014371747.1)

12. L-arabinose transport via proton symport
   L-Arabinose [extracellular space] + H+ [extracellular space] <-> L-Arabinose [cytosol] + H+ [cytosol]
   Genes: WP_014368462.1 or WP_014369157.1

13. Arbutin transport via PEPPyr PTS
   Phosphoenolpyruvate [cytosol] + Arbutin [extracellular space] -> Arbutin 6-phosphate [cytosol] + Pyruvate [cytosol]
   Genes: WP_013914061.1 and WP_013914062.1 and WP_014372096.1

14. Beta Alanine transport in via proton symport
   Beta-Alanine [extracellular space] + H+ [extracellular space] -> Beta-Alanine [cytosol] + H+ [cytosol]
   Genes: WP_013917466.1

15. Butanesulfonate transport via ABC system
   ATP [cytosol] + H2O [cytosol] + Butanesulfonate [extracellular space] -> ADP [cytosol] + H+ [cytosol] + Phosphate [cytosol] + Butanesulfonate [cytosol]
   Genes: WP_014370178.1 and WP_014370179.1 and WP_014371740.1

16. Cadminum transport out via antiport
   Cadmium [cytosol] + H+ [extracellular space] + Potassium [extracellular space] -> H+ [cytosol] + Potassium [cytosol] + Cadmium [extracellular space]
   Genes: WP_014372660.1

17. Choline transport via ABC system
   ATP [cytosol] + H2O [cytosol] + Choline [extracellular space] -> ADP [cytosol] + Choline [cytosol] + H+ [cytosol] + Phosphate [cytosol]
   Genes: WP_013916334.1 and WP_013920537.1

18. Choline sulfate transport in via ABC system
   ATP [cytosol] + H2O [cytosol] + Choline sulfate [extracellular space] -> ADP [cytosol] + H+ [cytosol] + Phosphate [cytosol] + Choline sulfate [cytosol]

19. L-carnitine transport via ABC system
   ATP [cytosol] + H2O [cytosol] + L-Carnitine [extracellular space] -> ADP [cytosol] + L-Carnitine [cytosol] + H+ [cytosol] + Phosphate [cytosol]
   Genes: WP_013916334.1 and WP_013920537.1

20. Chromate transport out via proton antiport
   H+ [extracellular space] + Chromate [cytosol] -> H+ [cytosol] + Chromate [extracellular space]
   Genes: WP_013916959.1

21. Copper export via ATPase, EC 3.6.3.4
   ATP [cytosol] + Cu2+ [cytosol] + H2O [cytosol] -> ADP [cytosol] + H+ [cytosol] + Phosphate [cytosol] + Cu2+ [extracellular space]
   Genes: WP_013919897.1 or WP_014372197.1

22. Cytidine transport in via proton symport
   Cytidine [extracellular space] + H+ [extracellular space] -> Cytidine [cytosol] + H+ [cytosol]
   Genes: WP_013918985.1

23. D-alanine transport via proton symport
   D-Alanine [extracellular space] + H+ [extracellular space] <-> D-Alanine [cytosol] + H+ [cytosol]
   Genes: WP_013917466.1

24. Dodecanoate transport via proton symport
   Dodecanoate (n-C12:0) [periplasm] + H+ [periplasm] -> Dodecanoate (n-C12:0) [cytosol] + H+ [cytosol]

25. Dextrin transport in via proton symport
   H+ [extracellular space] + Dextrin [extracellular space] -> H+ [cytosol] + Dextrin [cytosol]

26. Dipeptide transport via ABC system  cgly
   ATP [cytosol] + H2O [cytosol] + Cys-Gly [extracellular space] -> ADP [cytosol] + Cys-Gly [cytosol] + H+ [cytosol] + Phosphate [cytosol]
   Genes: WP_013917769.1 and WP_013919294.1 and WP_013919295.1 and WP_014371337.1

27. D-serine transport via proton symport
   H+ [extracellular space] + D-Serine [extracellular space] <-> H+ [cytosol] + D-Serine [cytosol]
   Genes: WP_013917466.1

28. Ethanolamine transport inout via proton symport
   Ethanolamine [extracellular space] + H+ [extracellular space] -> Ethanolamine [cytosol] + H+ [cytosol]
   Genes: WP_014368916.1

29. Ethanesulfonate transport via ABC system
   ATP [cytosol] + H2O [cytosol] + Ethanesulfonate [extracellular space] -> ADP [cytosol] + H+ [cytosol] + Phosphate [cytosol] + Ethanesulfonate [cytosol]
   Genes: WP_014370178.1 and WP_014370179.1 and WP_014371740.1

30. Iron (II) transport via ABC system
   ATP [cytosol] + H2O [cytosol] + Fe2+ [extracellular space] -> ADP [cytosol] + Fe2+ [cytosol] + H+ [cytosol] + Phosphate [cytosol]
   Genes: WP_013920100.1 or (WP_013918331.1 and WP_014370701.1 and WP_014370702.1)

31. Ferric iron uptake, plasma membrane
   Fe3+ [extracellular space] -> Fe3+ [cytosol]
   Genes: WP_013914050.1 and WP_014368168.1 and WP_041619011.1

32. Iron  III  dicitrate transport via ABC system
   ATP [cytosol] + H2O [cytosol] + 2 Citrate [extracellular space] + Fe3+ [extracellular space] -> ADP [cytosol] + 2 Citrate [cytosol] + Fe3+ [cytosol] + H+ [cytosol] + Phosphate [cytosol]
   Genes: WP_013920964.1 and WP_014372466.1 and WP_041619346.1

33. Formate transport in via proton symport
   Formate [extracellular space] + H+ [extracellular space] -> Formate [cytosol] + H+ [cytosol]
   Genes: WP_013917855.1

34. D-fructose transport via PEP:Pyr PTS
   Phosphoenolpyruvate [cytosol] + D-Fructose [extracellular space] -> D-Fructose 1-phosphate [cytosol] + Pyruvate [cytosol]
   Genes: WP_013917126.1 or (WP_013914061.1 and WP_013914062.1 and WP_013917126.1) or (WP_010500412.1 and WP_013917612.1 and WP_014368208.1 and WP_014368858.1)

35. D-fructose transport in via proton symport (periplasm)
   D-Fructose [periplasm] + H+ [periplasm] -> D-Fructose [cytosol] + H+ [cytosol]
   Genes: WP_014369164.1

36. Fumarate reversible transport via symport
   Fumarate [extracellular space] + H+ [extracellular space] <-> Fumarate [cytosol] + H+ [cytosol]
   Genes: WP_014372219.1

37. D-galactose transport via ABC system, EC 3.6.3.17
   ATP [cytosol] + H2O [cytosol] + D-Galactose [extracellular space] -> ADP [cytosol] + D-Galactose [cytosol] + H+ [cytosol] + Phosphate [cytosol]
   Genes: WP_013920632.1

38. D galactose transport in via proton symport
   D-Galactose [extracellular space] + H+ [extracellular space] -> D-Galactose [cytosol] + H+ [cytosol]
   Genes: WP_014368462.1

39. D-glucosamine transport via PEP:Pyr PTS
   Phosphoenolpyruvate [cytosol] + D-Glucosamine [extracellular space] -> D-Glucosamine 6-phosphate [cytosol] + Pyruvate [cytosol]
   Genes: WP_013914061.1 and WP_013914062.1 and WP_013917613.1

40. D-glucose transport via ABC system, EC 3.6.3.17
   ATP [cytosol] + H2O [cytosol] + D-Glucose [extracellular space] -> ADP [cytosol] + D-Glucose [cytosol] + H+ [cytosol] + Phosphate [cytosol]
   Genes: WP_014368813.1 and WP_014370766.1 and WP_014372092.1

41. D gluconate transport via proton symport
   H+ [extracellular space] + D Gluconate [extracellular space] -> H+ [cytosol] + D Gluconate [cytosol]

42. D-glucose transport via PEP:Pyr PTS
   Phosphoenolpyruvate [cytosol] + D-Glucose [extracellular space] -> D-Glucose 6-phosphate [cytosol] + Pyruvate [cytosol]
   Genes: (WP_013917613.1 and WP_014372096.1) or (WP_013914061.1 and WP_013914062.1 and WP_014368174.1)

43. D-glucuronate transport via proton symport, reversible
   D-Glucuronate [extracellular space] + H+ [extracellular space] <-> D-Glucuronate [cytosol] + H+ [cytosol]
   Genes: WP_013915826.1

44. L-glutamine transport via ABC system, EC 3.6.3.21
   ATP [cytosol] + H2O [cytosol] + L-Glutamine [extracellular space] -> ADP [cytosol] + L-Glutamine [cytosol] + H+ [cytosol] + Phosphate [cytosol]
   Genes: (WP_013916797.1 and WP_013921525.1 and WP_014372754.1) or (WP_013919697.1 and WP_013919698.1 and WP_014371715.1) or (WP_013917209.1 and WP_013917210.1 and WP_013917211.1 and WP_014368922.1) or (WP_013920576.1 and WP_013920577.1 and WP_014372233.1 and WP_014372234.1)

45. L-glutamate transport via ABC system, EC 3.6.3.21
   ATP [cytosol] + H2O [cytosol] + L-Glutamate [extracellular space] -> ADP [cytosol] + L-Glutamate [cytosol] + H+ [cytosol] + Phosphate [cytosol]
   Genes: WP_013916797.1 and WP_014370183.1

46. L glutamate transport via proton symport  reversible
   L-Glutamate [extracellular space] + H+ [extracellular space] <-> L-Glutamate [cytosol] + H+ [cytosol]
   Genes: WP_014368503.1 or WP_014369042.1

47. Glucan transport via ATP transporter
   ATP [cytosol] + H2O [cytosol] + Beta-1,3/1,4-glucan (Barley, n=6, Glc beta1->3,4 Glc) [extracellular space] -> ADP [cytosol] + H+ [cytosol] + Phosphate [cytosol] + Beta-1,3/1,4-glucan (Barley, n=6, Glc beta1->3,4 Glc) [cytosol]

48. Glucan transport via ATP transporter
   ATP [cytosol] + H2O [cytosol] + Beta-1,3/1,4-glucan (Barley, n=4, Glc beta1->3,4 Glc) [extracellular space] -> ADP [cytosol] + H+ [cytosol] + Phosphate [cytosol] + Beta-1,3/1,4-glucan (Barley, n=4, Glc beta1->3,4 Glc) [cytosol]

49. Na+/glutamate symport
   L-Glutamate [extracellular space] + Sodium [extracellular space] -> L-Glutamate [cytosol] + Sodium [cytosol]
   Genes: WP_013921486.1 or WP_014368503.1 or WP_014369042.1

50. Glycine betaine transport via ABC system
   ATP [cytosol] + H2O [cytosol] + Glycine betaine [extracellular space] -> ADP [cytosol] + Glycine betaine [cytosol] + H+ [cytosol] + Phosphate [cytosol]
   Genes: WP_013916334.1 and WP_013920537.1

51. Glycine betaine transport via proton symport, reversible
   Glycine betaine [extracellular space] + H+ [extracellular space] <-> Glycine betaine [cytosol] + H+ [cytosol]
   Genes: WP_014368825.1 or WP_014369722.1

52. Sn-Glycerol 3-phosphate transport via ABC system, EC 3.6.3.20
   ATP [cytosol] + H2O [cytosol] + Glycerol 3-phosphate [extracellular space] -> ADP [cytosol] + Glycerol 3-phosphate [cytosol] + H+ [cytosol] + Phosphate [cytosol]
   Genes: WP_013914759.1 and WP_013916018.1 and WP_014368591.1

53. Hexanesulfonate transport via ABC system
   ATP [cytosol] + H2O [cytosol] + Hexanesulfonate [extracellular space] -> ADP [cytosol] + H+ [cytosol] + Phosphate [cytosol] + Hexanesulfonate [cytosol]
   Genes: WP_014370178.1 and WP_014370179.1 and WP_014371740.1

54. L histidine reversible transport via proton symport
   H+ [extracellular space] + L-Histidine [extracellular space] <-> H+ [cytosol] + L-Histidine [cytosol]
   Genes: WP_013919749.1 or WP_013919904.1 or WP_014371077.1

55. Ydroxyphenylacetate transport in via proton symporter
   H+ [extracellular space] + 4-Hydroxyphenylacetate [extracellular space] <-> H+ [cytosol] + 4-Hydroxyphenylacetate [cytosol]
   Genes: WP_013916835.1

56. Hydroquinone transport inout via proton symport
   H+ [extracellular space] + Hydroquinone [extracellular space] <-> H+ [cytosol] + Hydroquinone [cytosol]

57. Isethionate transport via ABC system
   ATP [cytosol] + H2O [cytosol] + Isethionate [extracellular space] -> ADP [cytosol] + H+ [cytosol] + Phosphate [cytosol] + Isethionate [cytosol]
   Genes: WP_014370178.1 and WP_014370179.1 and WP_014371740.1

58. Potassium ABC transporter, EC 3.6.3.12
   ATP [cytosol] + H2O [cytosol] + Potassium [extracellular space] -> ADP [cytosol] + H+ [cytosol] + Potassium [cytosol] + Phosphate [cytosol]
   Genes: WP_014369021.1 and WP_014369022.1 and WP_014369023.1

59. Potassium transport via uniport (facilitated diffusion)
   Potassium [extracellular space] -> Potassium [cytosol]
   Genes: WP_014372017.1

60. Lactose transport via PEP:Pyr PTS
   Phosphoenolpyruvate [cytosol] + Lactose [extracellular space] -> Pyruvate [cytosol] + Lactose-6-phosphate [cytosol]

61. Lactose transport via ABC system (import)
   ATP [cytosol] + H2O [cytosol] + Lactose [extracellular space] -> ADP [cytosol] + H+ [cytosol] + Lactose [cytosol] + Phosphate [cytosol]
   Genes: (WP_013914759.1 and WP_013919004.1 and WP_014368812.1) or (WP_013919315.1 and WP_013919316.1 and WP_013919320.1)

62. Cysteate transport via ABC system
   ATP [cytosol] + H2O [cytosol] + L-Cysteate [extracellular space] -> ADP [cytosol] + H+ [cytosol] + Phosphate [cytosol] + L-Cysteate [cytosol]
   Genes: WP_014370178.1 and WP_014370179.1 and WP_014371740.1

63. Laminoribiose transport via ABC-transporter
   ATP [cytosol] + H2O [cytosol] + Laminaribiose [extracellular space] -> ADP [cytosol] + H+ [cytosol] + Phosphate [cytosol] + Laminaribiose [cytosol]

64. L lysine transport out via proton antiport reversible
   L-Lysine [cytosol] + H+ [extracellular space] -> H+ [cytosol] + L-Lysine [extracellular space]
   Genes: WP_013919748.1 or WP_014368323.1 or WP_014368489.1

65. L malate reversible transport via proton symport
   H+ [extracellular space] + L-Malate [extracellular space] <-> H+ [cytosol] + L-Malate [cytosol]
   Genes: WP_014372219.1

66. Maltose transport via ABC system, EC 3.6.3.19
   ATP [cytosol] + H2O [cytosol] + Maltose [extracellular space] -> ADP [cytosol] + H+ [cytosol] + Maltose [cytosol] + Phosphate [cytosol]
   Genes: (WP_013917977.1 and WP_013918153.1 and WP_014371156.1) or (WP_013918153.1 and WP_013918154.1 and WP_014368812.1) or (WP_014368813.1 and WP_014370766.1 and WP_014372092.1) or (WP_014369673.1 and WP_014372118.1 and WP_014372119.1)

67. MALTHPabc
   ATP [cytosol] + H2O [cytosol] + Maltoheptaose [extracellular space] -> ADP [cytosol] + H+ [cytosol] + Maltoheptaose [cytosol] + Phosphate [cytosol]
   Genes: WP_014368813.1 and WP_014370766.1 and WP_014372092.1

68. D-mannose transport via PEP:Pyr PTS
   Phosphoenolpyruvate [cytosol] + D-Mannose [extracellular space] -> D-Mannose 6-phosphate [cytosol] + Pyruvate [cytosol]
   Genes: WP_013914061.1 and WP_013914062.1 and WP_013917126.1

69. Mannotetraose transport via ABC transporter
   ATP [cytosol] + H2O [cytosol] + Mannotetraose [extracellular space] -> ADP [cytosol] + H+ [cytosol] + Phosphate [cytosol] + Mannotetraose [cytosol]

70. L-methionine transport via ABC system
   ATP [cytosol] + H2O [cytosol] + L-Methionine [extracellular space] -> ADP [cytosol] + H+ [cytosol] + L-Methionine [cytosol] + Phosphate [cytosol]
   Genes: (WP_013917162.1 and WP_013917163.1 and WP_013917164.1) or (WP_013918655.1 and WP_013918657.1 and WP_014370923.1 and WP_081484340.1)

71. L methionine S oxide transport via ABC system
   ATP [cytosol] + H2O [cytosol] + L Methionine S oxide [extracellular space] -> ADP [cytosol] + H+ [cytosol] + Phosphate [cytosol] + L Methionine S oxide [cytosol]
   Genes: WP_013918655.1 and WP_013918657.1 and WP_014370923.1 and WP_081484340.1

72. Magnesium transport in/out via permease (no H+)
   Magnesium [extracellular space] -> Magnesium [cytosol]
   Genes: WP_013920433.1 or WP_013921064.1

73. Manganese transport via ABC system, EC 3.6.3.35
   ATP [cytosol] + H2O [cytosol] + Mn2+ [extracellular space] -> ADP [cytosol] + H+ [cytosol] + Mn2+ [cytosol] + Phosphate [cytosol]
   Genes: WP_013916359.1 and WP_014370599.1

74. Mannitol transport via PEP:Pyr PTS
   Phosphoenolpyruvate [cytosol] + D-Mannitol [extracellular space] -> D-Mannitol 1-phosphate [cytosol] + Pyruvate [cytosol]
   Genes: (WP_010500412.1 and WP_013917612.1 and WP_014368206.1) or (WP_013914061.1 and WP_013914062.1 and WP_014368206.1)

75. Molybdate transport via ABC system, EC 3.6.3.29
   ATP [cytosol] + H2O [cytosol] + Molybdate [extracellular space] -> ADP [cytosol] + H+ [cytosol] + Molybdate [cytosol] + Phosphate [cytosol]
   Genes: WP_013918495.1 and WP_013918496.1 and WP_014370818.1

76. Methanesulfonate transport via ABC system
   ATP [cytosol] + H2O [cytosol] + Methanesulfonate [extracellular space] -> ADP [cytosol] + H+ [cytosol] + Methanesulfonate [cytosol] + Phosphate [cytosol]
   Genes: WP_014370178.1 and WP_014370179.1 and WP_014371740.1

77. Ammonia ireversible transport (periplasm)
   H+ [periplasm] + Ammonium [periplasm] -> H+ [cytosol] + Ammonium [cytosol]
   Genes: WP_014369308.1

78. Nickel transport via ABC system, EC 3.6.3.24
   ATP [cytosol] + H2O [cytosol] + Nickel [extracellular space] -> ADP [cytosol] + H+ [cytosol] + Nickel [cytosol] + Phosphate [cytosol]
   Genes: WP_014368195.1 and WP_014371218.1 and WP_014371268.1 and WP_014371876.1 and WP_014371877.1

79. Nitrate transport in via proton symport
   H+ [extracellular space] + Nitrate [extracellular space] -> H+ [cytosol] + Nitrate [cytosol]
   Genes: WP_014371949.1

80. O-antigen unit (O5) translocase
   H+ [periplasm] + Undecaprenyl diphosphate galactose-rhamnose-mannose-abequose-acetyl [cytosol] -> H+ [cytosol] + Undecaprenyl diphosphate galactose-rhamnose-mannose-abequose-acetyl [periplasm]

81. O-antigen unit (O5) translocase
   Undecaprenyl diphosphate galactose-rhamnose-mannose-abequose-acetyl [periplasm] -> Undecaprenyl diphosphate galactose-rhamnose-mannose-abequose-acetyl [extracellular space]

82. Octadecanoate transport via proton symport
   H+ [periplasm] + Octadecanoate (n-C18:0) [periplasm] -> H+ [cytosol] + Octadecanoate (n-C18:0) [cytosol]

83. Octadecenoate transport via proton symport
   H+ [periplasm] + Octadecenoate (n-C18:1) [periplasm] -> H+ [cytosol] + Octadecenoate (n-C18:1) [cytosol]

84. Pdima translocase
   Phthiocerol dimycocerosate A (Mtb) [cytosol] -> Phthiocerol dimycocerosate A (Mtb) [extracellular space]

85. L phenylalanine reversible transport via proton symport
   H+ [extracellular space] + L-Phenylalanine [extracellular space] <-> H+ [cytosol] + L-Phenylalanine [cytosol]
   Genes: WP_013917466.1 or WP_013919749.1

86. Phosphate transport via ABC system, EC 3.6.3.27
   ATP [cytosol] + H2O [cytosol] + Phosphate [extracellular space] -> ADP [cytosol] + H+ [cytosol] + 2 Phosphate [cytosol]
   Genes: WP_013915024.1

87. L-proline transport via ABC system
   ATP [cytosol] + H2O [cytosol] + L-Proline [extracellular space] -> ADP [cytosol] + H+ [cytosol] + Phosphate [cytosol] + L-Proline [cytosol]
   Genes: WP_013916334.1 and WP_013920537.1

88. O Phospho L serine transport in via proton symport
   H+ [extracellular space] + O-Phospho-L-serine [extracellular space] <-> H+ [cytosol] + O-Phospho-L-serine [cytosol]

89. Salicin transport via PEP:Pyr PTS
   Phosphoenolpyruvate [cytosol] + Salicin [extracellular space] -> Pyruvate [cytosol] + Salicin 6-phosphate [cytosol]
   Genes: WP_013914061.1 and WP_013914062.1 and WP_014372096.1

90. L serine reversible transport via proton symport
   H+ [extracellular space] + L-Serine [extracellular space] <-> H+ [cytosol] + L-Serine [cytosol]
   Genes: WP_013917466.1

91. Sulfate transport in via proton symport
   H+ [extracellular space] + Sulfate [extracellular space] -> H+ [cytosol] + Sulfate [cytosol]
   Genes: WP_013914047.1 or WP_013914462.1 or WP_014369287.1 or WP_014371251.1

92. Spermidine transport via ABC system, EC 3.6.3.31
   ATP [cytosol] + H2O [cytosol] + Spermidine [extracellular space] -> ADP [cytosol] + H+ [cytosol] + Phosphate [cytosol] + Spermidine [cytosol]
   Genes: WP_013920812.1 and WP_014372380.1 and WP_014372381.1 and WP_014372382.1

93. Sulfur diffusion
   Sulfur [extracellular space] <-> Sulfur [cytosol]
   Genes: none (spontaneous)

94. Sulfoacetate transport via ABC system
   ATP [cytosol] + H2O [cytosol] + Sulfoacetate [extracellular space] -> ADP [cytosol] + H+ [cytosol] + Phosphate [cytosol] + Sulfoacetate [cytosol]
   Genes: WP_014370178.1 and WP_014370179.1 and WP_014371740.1

95. Tartrate/succinate antiporter
   Succinate [cytosol] + L-tartrate [extracellular space] <-> L-tartrate [cytosol] + Succinate [extracellular space]
   Genes: WP_013916835.1

96. Taurine transport via ABC system, EC 3.6.3.36
   ATP [cytosol] + H2O [cytosol] + Taurine [extracellular space] -> ADP [cytosol] + H+ [cytosol] + Phosphate [cytosol] + Taurine [cytosol]
   Genes: WP_014370178.1 and WP_014370179.1 and WP_014371740.1

97. Thymidine transport in via proton symport
   H+ [extracellular space] + Thymidine [extracellular space] -> H+ [cytosol] + Thymidine [cytosol]
   Genes: WP_013918985.1

98. L threonine reversible transport via proton symport
   H+ [extracellular space] + L-Threonine [extracellular space] <-> H+ [cytosol] + L-Threonine [cytosol]
   Genes: WP_014372757.1

99. Trehalose  transport via ABC system
   ATP [cytosol] + H2O [cytosol] + Trehalose [extracellular space] -> ADP [cytosol] + H+ [cytosol] + Phosphate [cytosol] + Trehalose [cytosol]
   Genes: WP_014368813.1 and WP_014370766.1 and WP_014372092.1

100. L tryptophan reversible transport via proton symport
   H+ [extracellular space] + L-Tryptophan [extracellular space] <-> H+ [cytosol] + L-Tryptophan [cytosol]
   Genes: WP_013919749.1

101. L tyrosine reversible transport via proton symport
   H+ [extracellular space] + L-Tyrosine [extracellular space] <-> H+ [cytosol] + L-Tyrosine [cytosol]
   Genes: WP_013917466.1 or WP_013919749.1

102. Uracil transport in via proton symport
   H+ [extracellular space] + Uracil [extracellular space] -> H+ [cytosol] + Uracil [cytosol]
   Genes: WP_014371736.1

103. Urate permease
   H+ [extracellular space] + Urate [extracellular space] <-> H+ [cytosol] + Urate [cytosol]
   Genes: WP_013921362.1

104. Xanthine transport in via proton symport
   H+ [extracellular space] + Xanthine [extracellular space] -> H+ [cytosol] + Xanthine [cytosol]
   Genes: WP_013921362.1 or WP_013921544.1

105. Xylotriose ABC transport
   ATP [cytosol] + H2O [cytosol] + Xylotriose [extracellular space] -> ADP [cytosol] + H+ [cytosol] + Phosphate [cytosol] + Xylotriose [cytosol]

106. D-xylose transport via ABC system
   ATP [cytosol] + H2O [cytosol] + D-Xylose [extracellular space] -> ADP [cytosol] + H+ [cytosol] + Phosphate [cytosol] + D-Xylose [cytosol]
   Genes: (WP_013920245.1 and WP_014369937.1 and WP_014372025.1) or (WP_014368813.1 and WP_014370766.1 and WP_014372092.1)

107. Oligo-xylan ABC transport
   ATP [cytosol] + H2O [cytosol] + Xylan (4 backbone units, 1 glcur side chain) [extracellular space] -> ADP [cytosol] + H+ [cytosol] + Phosphate [cytosol] + Xylan (4 backbone units, 1 glcur side chain) [cytosol]

108. Xylobiose ABC transport
   ATP [cytosol] + H2O [cytosol] + Xylobiose [extracellular space] -> ADP [cytosol] + H+ [cytosol] + Phosphate [cytosol] + Xylobiose [cytosol]

109. D-xylose transport in via proton symport
   H+ [extracellular space] + D-Xylose [extracellular space] -> H+ [cytosol] + D-Xylose [cytosol]
   Genes: WP_014368462.1

110. Calcium efflux  via ABC system, EC 3.6.3, 3.6.3.8
   ATP [cytosol] + Calcium [cytosol] + H2O [cytosol] -> ADP [cytosol] + H+ [cytosol] + Phosphate [cytosol] + Calcium [extracellular space]
   Genes: WP_014371476.1

111. Calcium transport inout via proton antiporter
   Calcium [cytosol] + H+ [extracellular space] <-> H+ [cytosol] + Calcium [extracellular space]
   Genes: WP_013917594.1

112. Citrate transport in via Ca complex
   Calcium [extracellular space] + Citrate [extracellular space] + H+ [extracellular space] -> Calcium [cytosol] + Citrate [cytosol] + H+ [cytosol]
   Genes: WP_014369869.1

113. Cobalt transport via ABC system
   ATP [cytosol] + H2O [cytosol] + Co2+ [extracellular space] -> ADP [cytosol] + Co2+ [cytosol] + H+ [cytosol] + Phosphate [cytosol]
   Genes: (WP_013920230.1 and WP_013920231.1) or (WP_014368651.1 and WP_014368652.1 and WP_014368653.1)

114. Cobalt (Co+2) transport via diffusion (extracellular to cytoplasm)
   Co2+ [cytosol] <-> Co2+ [extracellular space]
   Genes: WP_013920433.1

115. Nitrite transport in via proton symport, reversible
   H+ [extracellular space] + Nitrite [extracellular space] <-> H+ [cytosol] + Nitrite [cytosol]
   Genes: WP_013918326.1 or WP_013918931.1

116. Nitrite transport out via proton antiport
   Nitrite [cytosol] + H+ [extracellular space] -> H+ [cytosol] + Nitrite [extracellular space]
   Genes: WP_013914604.1 or WP_013918931.1

117. Nitrate transport in via nitrite antiport
   Nitrite [cytosol] + Nitrate [extracellular space] -> Nitrate [cytosol] + Nitrite [extracellular space]
   Genes: WP_013914604.1 or WP_013918326.1

118. D-ribose transport via ABC system, EC 3.6.3.17
   ATP [cytosol] + H2O [cytosol] + D-Ribose [extracellular space] -> ADP [cytosol] + H+ [cytosol] + Phosphate [cytosol] + D-Ribose [cytosol]
   Genes: (WP_013915729.1 and WP_013920566.1 and WP_014371870.1) or (WP_014368813.1 and WP_014370766.1 and WP_014372092.1) or (WP_013915728.1 and WP_013915729.1 and WP_014369584.1 and WP_014371048.1) or (WP_013917143.1 and WP_014368868.1 and WP_014368870.1 and WP_014649742.1)

119. D ribose transport out via ABC system
   ATP [cytosol] + H2O [cytosol] + D-Ribose [cytosol] -> ADP [cytosol] + H+ [cytosol] + Phosphate [cytosol] + D-Ribose [extracellular space]
   Genes: WP_013915728.1 and WP_013915729.1 and WP_014369584.1 and WP_014371048.1

120. Zinc transport out via antiport
   Zinc [cytosol] + H+ [extracellular space] + Potassium [extracellular space] -> H+ [cytosol] + Potassium [cytosol] + Zinc [extracellular space]
   Genes: WP_014372660.1

121. Zinc transport via ABC system, EC 3.6.3.5
   ATP [cytosol] + H2O [cytosol] + Zinc [extracellular space] -> ADP [cytosol] + H+ [cytosol] + Phosphate [cytosol] + Zinc [cytosol]
   Genes: (WP_013916359.1 and WP_014370599.1) or (WP_013916357.1 and WP_013916358.1 and WP_013916359.1)